A KEGG organism pathway
Organism: Candidatus Steffania adelgidicola (Prokaryotes > Bacteria > other Gammaproteobacteria > Steffania)
Projected from a reference pathway through KEGG orthologs, so not all of it need apply to this organism.
Only part of this genome's gene assignments is listed here.

[Reaction sequence 1]
(1) Phosphatidate => CDP-diacylglycerol. CTP + Phosphatidate <=> Diphosphate + CDP-diacylglycerol (R01799, EC 2.7.7.41). Catalysed by phosphatidate cytidylyltransferase: cdsA (GFK82_00688).
(2) CDP-diacylglycerol => Phosphatidylserine. CDP-diacylglycerol + L-Serine <=> CMP + Phosphatidylserine (R01800, EC 2.7.8.8). Catalysed by CDP-diacylglycerol---serine O-phosphatidyltransferase: pssA (GFK82_00027).
(3) Phosphatidylserine => Phosphatidylethanolamine. Phosphatidylserine <=> Phosphatidylethanolamine + CO2 (R02055, EC 4.1.1.65). Catalysed by phosphatidylserine decarboxylase: psd (GFK82_00207).

[Further reactions]
  sn-Glycerol 3-phosphate <=> Glycerone phosphate. sn-Glycerol 3-phosphate + NAD+ <=> Glycerone phosphate + NADH + H+ (R00842, EC 1.1.1.94). Catalysed by glycerol-3-phosphate dehydrogenase (NAD(P)+): gpsA (GFK82_00126).
  1-Acyl-sn-glycerol 3-phosphate => Phosphatidate. Phosphatidate + CoA <=> 1-Acyl-sn-glycerol 3-phosphate + Acyl-CoA (R02241, EC 2.3.1.51). Catalysed by 1-acyl-sn-glycerol-3-phosphate acyltransferase: plsC (GFK82_00479).
  sn-Glycerol 3-phosphate <=> Glycerone phosphate. sn-Glycerol 3-phosphate + NADP+ <=> Glycerone phosphate + NADPH + H+ (R00844, EC 1.1.1.94). Catalysed by glycerol-3-phosphate dehydrogenase (NAD(P)+): gpsA.
  sn-Glycerol 3-phosphate => 1-Acyl-sn-glycerol 3-phosphate. sn-Glycerol 3-phosphate + Acyl-CoA <=> 1-Acyl-sn-glycerol 3-phosphate + CoA (R00851, EC 2.3.1.15). Catalysed by glycerol-3-phosphate O-acyltransferase: plsB (GFK82_00064).
  Phosphatidylglycerol => Cardiolipin. 2 Phosphatidylglycerol <=> Cardiolipin + Glycerol (R07390, EC 2.7.8.-). Catalysed by cardiolipin synthase A/B: clsA (GFK82_00363).

Name of this pathway: Glycerophospholipid metabolism - Candidatus Steffania adelgidicola
KEGG pathway sade00564
Class: Metabolism > Lipid metabolism

[Modules complete in this genome]
  Phosphatidylethanolamine (PE) biosynthesis, PA => PS => PE (M00093)
